A KEGG organism pathway
Organism: Shinella oryzae (Prokaryotes > Bacteria > Alphaproteobacteria > Shinella)
The steps and any description are KEGG's general ones. This genome's genes are matched to them by orthology.

[Reactions]
  UDP-N-acetyl-alpha-D-glucosamine => UDP-N-acetyl-3-(1-carboxyvinyl)-D-glucosamine. Phosphoenolpyruvate + UDP-N-acetyl-alpha-D-glucosamine <=> UDP-N-acetyl-3-(1-carboxyvinyl)-D-glucosamine + Orthophosphate (R00660, EC 2.5.1.7). Catalysed by UDP-N-acetylglucosamine 1-carboxyvinyltransferase: murA (K6301_01125).
  UDP-N-acetyl-3-(1-carboxyvinyl)-D-glucosamine => UDP-N-acetylmuramate. UDP-N-acetylmuramate + NAD+ <=> UDP-N-acetyl-3-(1-carboxyvinyl)-D-glucosamine + NADH + H+ (R03191, EC 1.3.1.98). Catalysed by UDP-N-acetylmuramate dehydrogenase: murB (K6301_09260).
  UDP-N-acetylmuramate => UDP-N-acetylmuramoyl-L-alanine. ATP + UDP-N-acetylmuramate + L-Alanine <=> ADP + Orthophosphate + UDP-N-acetylmuramoyl-L-alanine (R03193, EC 6.3.2.8). Catalysed by UDP-N-acetylmuramate--alanine ligase: murC (K6301_09265).
  UDP-N-acetylmuramoyl-L-alanine => UDP-N-acetylmuramoyl-L-alanyl-D-glutamate. ATP + UDP-N-acetylmuramoyl-L-alanine + D-Glutamate <=> ADP + Orthophosphate + UDP-N-acetylmuramoyl-L-alanyl-D-glutamate (R02783, EC 6.3.2.9). Catalysed by UDP-N-acetylmuramoylalanine--D-glutamate ligase: murD (K6301_09280).
  UDP-N-acetylmuramoyl-L-alanyl-gamma-D-glutamyl-L-lysine + D-Alanyl-D-alanine => UDPMurNAc(oyl-L-Ala-D-gamma-Glu-L-Lys-D-Ala-D-Ala). ATP + UDP-N-acetylmuramoyl-L-alanyl-gamma-D-glutamyl-L-lysine + D-Alanyl-D-alanine <=> ADP + Orthophosphate + UDPMurNAc(oyl-L-Ala-D-gamma-Glu-L-Lys-D-Ala-D-Ala) (R04573, EC 6.3.2.10). Catalysed by UDP-N-acetylmuramoyl-tripeptide--D-alanyl-D-alanine ligase: K6301_09290.
  UDPMurNAc(oyl-L-Ala-D-gamma-Glu-L-Lys-D-Ala-D-Ala) + di-trans,poly-cis-Undecaprenyl phosphate => MurAc(oyl-L-Ala-D-gamma-Glu-L-Lys-D-Ala-D-Ala)-diphospho-undecaprenol. UDPMurNAc(oyl-L-Ala-D-gamma-Glu-L-Lys-D-Ala-D-Ala) + di-trans,poly-cis-Undecaprenyl phosphate <=> UMP + MurAc(oyl-L-Ala-D-gamma-Glu-L-Lys-D-Ala-D-Ala)-diphospho-undecaprenol (R05629, EC 2.7.8.13). Catalysed by phospho-N-acetylmuramoyl-pentapeptide-transferase: mraY (K6301_09285).
  MurAc(oyl-L-Ala-D-gamma-Glu-L-Lys-D-Ala-D-Ala)-diphospho-undecaprenol => Undecaprenyl-diphospho-N-acetylmuramoyl-(N-acetylglucosamine)-L-alanyl-gamma-D-glutamyl-L-lysyl-D-alanyl-D-alanine. MurAc(oyl-L-Ala-D-gamma-Glu-L-Lys-D-Ala-D-Ala)-diphospho-undecaprenol + UDP-N-acetyl-alpha-D-glucosamine <=> Undecaprenyl-diphospho-N-acetylmuramoyl-(N-acetylglucosamine)-L-alanyl-gamma-D-glutamyl-L-lysyl-D-alanyl-D-alanine + UDP (R05662, EC 2.4.1.227). Catalysed by UDP-N-acetylglucosamine--N-acetylmuramyl-(pentapeptide) pyrophosphoryl-undecaprenol N-acetylglucosamine transferase: murG (K6301_09270).
  UDP-N-acetylmuramoyl-L-alanyl-D-glutamate => UDP-N-acetylmuramoyl-L-alanyl-gamma-D-glutamyl-meso-2,6-diaminopimelate. ATP + UDP-N-acetylmuramoyl-L-alanyl-D-glutamate + meso-2,6-Diaminoheptanedioate <=> ADP + Orthophosphate + UDP-N-acetylmuramoyl-L-alanyl-gamma-D-glutamyl-meso-2,6-diaminopimelate (R02788, EC 6.3.2.13). Catalysed by UDP-N-acetylmuramoyl-L-alanyl-D-glutamate--2,6-diaminopimelate ligase: K6301_09295.
  UDP-N-acetylmuramoyl-L-alanyl-gamma-D-glutamyl-meso-2,6-diaminopimelate + D-Alanyl-D-alanine => UDP-N-acetylmuramoyl-L-alanyl-D-glutamyl-6-carboxy-L-lysyl-D-alanyl-D-alanine. ATP + UDP-N-acetylmuramoyl-L-alanyl-gamma-D-glutamyl-meso-2,6-diaminopimelate + D-Alanyl-D-alanine <=> ADP + Orthophosphate + UDP-N-acetylmuramoyl-L-alanyl-D-glutamyl-6-carboxy-L-lysyl-D-alanyl-D-alanine (R04617, EC 6.3.2.10). Catalysed by UDP-N-acetylmuramoyl-tripeptide--D-alanyl-D-alanine ligase: K6301_09290.
  UDP-N-acetylmuramoyl-L-alanyl-D-glutamyl-6-carboxy-L-lysyl-D-alanyl-D-alanine + di-trans,poly-cis-Undecaprenyl phosphate => Undecaprenyl-diphospho-N-acetylmuramoyl-L-alanyl-D-glutamyl-meso-2,6-diaminopimeloyl-D-alanyl-D-alanine. UDP-N-acetylmuramoyl-L-alanyl-D-glutamyl-6-carboxy-L-lysyl-D-alanyl-D-alanine + di-trans,poly-cis-Undecaprenyl phosphate <=> UMP + Undecaprenyl-diphospho-N-acetylmuramoyl-L-alanyl-D-glutamyl-meso-2,6-diaminopimeloyl-D-alanyl-D-alanine (R05630, EC 2.7.8.13). Catalysed by phospho-N-acetylmuramoyl-pentapeptide-transferase: mraY.
  Undecaprenyl-diphospho-N-acetylmuramoyl-L-alanyl-D-glutamyl-meso-2,6-diaminopimeloyl-D-alanyl-D-alanine => Undecaprenyl-diphospho-N-acetylmuramoyl-(N-acetylglucosamine)-L-alanyl-D-glutamyl-meso-2,6-diaminopimeloyl-D-alanyl-D-alanine. Undecaprenyl-diphospho-N-acetylmuramoyl-L-alanyl-D-glutamyl-meso-2,6-diaminopimeloyl-D-alanyl-D-alanine + UDP-N-acetyl-alpha-D-glucosamine <=> Undecaprenyl-diphospho-N-acetylmuramoyl-(N-acetylglucosamine)-L-alanyl-D-glutamyl-meso-2,6-diaminopimeloyl-D-alanyl-D-alanine + UDP (R05032, EC 2.4.1.227). Catalysed by UDP-N-acetylglucosamine--N-acetylmuramyl-(pentapeptide) pyrophosphoryl-undecaprenol N-acetylglucosamine transferase: murG.
  UDP-N-acetyl-3-(1-carboxyvinyl)-D-glucosamine => UDP-N-acetylmuramate. UDP-N-acetylmuramate + NADP+ <=> UDP-N-acetyl-3-(1-carboxyvinyl)-D-glucosamine + NADPH + H+ (R03192, EC 1.3.1.98). Catalysed by UDP-N-acetylmuramate dehydrogenase: murB.
  D-Alanine <=> D-Alanyl-D-alanine. ATP + 2 D-Alanine <=> ADP + Orthophosphate + D-Alanyl-D-alanine (R01150, EC 6.3.2.4). Catalysed by D-alanine-D-alanine ligase: K6301_09245.
  trans,trans-Farnesyl diphosphate => di-trans,poly-cis-Undecaprenyl diphosphate. trans,trans-Farnesyl diphosphate + 8 Isopentenyl diphosphate <=> di-trans,poly-cis-Undecaprenyl diphosphate + 8 Diphosphate (R06447, EC 2.5.1.31). Catalysed by undecaprenyl diphosphate synthase: K6301_06495.
  di-trans,poly-cis-Undecaprenyl diphosphate => di-trans,poly-cis-Undecaprenyl phosphate. di-trans,poly-cis-Undecaprenyl diphosphate + H2O <=> di-trans,poly-cis-Undecaprenyl phosphate + Orthophosphate (R05627, EC 3.6.1.27). Catalysed by undecaprenyl-diphosphatase: K6301_16055.

[Other genes on the map]
  mtgA (K6301_14165): monofunctional biosynthetic peptidoglycan transglycosylase [K03814; EC 2.4.99.28]
  K6301_00505: penicillin-binding protein [K05366; EC 2.4.99.28, 3.4.16.4]
  K6301_03785: PBP1A family penicillin-binding protein [K05366; EC 2.4.99.28, 3.4.16.4]
  K6301_05785: penicillin-binding protein 1A [K05366; EC 2.4.99.28, 3.4.16.4]
  pbpC (K6301_01110): penicillin-binding protein 1C [K05367; EC 2.4.99.28]
  K6301_09300: penicillin-binding protein 2 [K03587; EC 3.4.16.4]
  K6301_10710: penicillin-binding protein 2 [K03587; EC 3.4.16.4]
  K6301_06785: D-alanyl-D-alanine carboxypeptidase [K07258; EC 3.4.16.4]

[Compounds on the reference map, across all species]
UDP-N-acetyl-alpha-D-glucosamine; D-Alanine; trans,trans-Farnesyl diphosphate; UDP-N-acetylmuramoyl-L-alanyl-D-glutamate; D-Alanyl-D-alanine; UDP-N-acetylmuramate; UDP-N-acetylmuramoyl-L-alanine; di-trans,poly-cis-Undecaprenyl diphosphate; UDP-N-acetyl-3-(1-carboxyvinyl)-D-glucosamine; UDPMurNAc(oyl-L-Ala-D-gamma-Glu-L-Lys-D-Ala-D-Ala); MurAc(oyl-L-Ala-D-gamma-Glu-L-Lys-D-Ala-D-Ala)-diphospho-undecaprenol; UDP-N-acetylmuramoyl-L-alanyl-gamma-D-glutamyl-meso-2,6-diaminopimelate; UDP-N-acetylmuramoyl-L-alanyl-D-glutamyl-6-carboxy-L-lysyl-D-alanyl-D-alanine; UDP-N-acetylmuramoyl-L-alanyl-gamma-D-glutamyl-L-lysine; Undecaprenyl-diphospho-N-acetylmuramoyl-(N-acetylglucosamine)-L-alanyl-gamma-D-glutamyl-L-lysyl-D-alanyl-D-alanine; Undecaprenyl-diphospho-N-acetylmuramoyl-(N-acetylglucosamine)-L-alanyl-D-isoglutaminyl-L-lysyl-D-alanyl-D-alanine; Undecaprenyl-diphospho-N-acetylmuramoyl-(N-acetylglucosamine)-L-alanyl-D-isoglutaminyl-L-lysyl-(glycyl)5-D-alanyl-D-alanine; Crosslinked peptidoglycan; Undecaprenyl-diphospho-N-acetylmuramoyl-L-alanyl-D-glutamyl-meso-2,6-diaminopimeloyl-D-alanyl-D-alanine; Undecaprenyl-diphospho-N-acetylmuramoyl-(N-acetylglucosamine)-L-alanyl-D-glutamyl-meso-2,6-diaminopimeloyl-D-alanyl-D-alanine; Undecaprenyl-diphospho-N-acetylmuramoyl-(N-acetylglucosamine)-L-alanyl-D-isoglutaminyl-L-lysyl-(glycyl)-D-alanyl-D-alanine; Undecaprenyl-diphospho-N-acetylmuramoyl-(N-acetylglucosamine)-L-alanyl-D-isoglutaminyl-L-lysyl-(glycyl)3-D-alanyl-D-alanine; Undecaprenyl-diphospho-N-acetylmuramoyl-(N-acetylglucosamine)-L-alanyl-gamma-D-glutamyl-L-lysyl-(L-alanyl-L-alanyl)-D-alanyl-D-alanine; Undecaprenyl-diphospho-N-acetylmuramoyl-(N-acetylglucosamine)-L-alanyl-gamma-D-glutamyl-L-lysyl-(L-alanyl)-D-alanyl-D-alanine; di-trans,poly-cis-Undecaprenyl phosphate; di-trans,poly-cis-Undecaprenol; UDP-N-acetyl-alpha-D-muramoyl-L-alanyl-L-glutamate

This pathway is Peptidoglycan biosynthesis - Shinella oryzae.
KEGG pathway soj00550
Class: Metabolism > Glycan biosynthesis and metabolism

Peptidoglycan is a macromolecule made of long aminosugar strands cross-linked by short peptides. It forms the cell wall in bacteria surrounding the cytoplasmic membrane. The glycan strands are typically comprised of repeating N-acetylglucosamine (GlcNAc) and N-acetylmuramic acid (MurNAc) disaccharides. Each MurNAc is linked to a peptide of three to five amino acid residues. Disaccharide subunits are first assembled on the cytoplasmic side of the bacterial membrane on a polyisoprenoid anchor (lipid I and II). Polymerization of disaccharide subunits by transglycosylases and cross-linking of glycan strands by transpeptidases occur on the other side of the membrane. Bacterial cell wall biosynthesis inhibitors form a major class of antibiotics.

[Related pathways]
  D-Amino acid metabolism; Amino sugar and nucleotide sugar metabolism; Terpenoid backbone biosynthesis
